2-deoxy-D-ribose 1-phosphate degradation in Gordonia polyisoprenivorans VH2

Class: Carbohydrate degradation. Proteins placed by automatic annotation (unreviewed entries).

Sub-pathway: D-glyceraldehyde 3-phosphate and acetaldehyde from 2-deoxy-alpha-D-ribose 1-phosphate
Step 2 of 2: deoxyribose-phosphate aldolase (EC 4.1.2.4). Genes: deoC (GPOL_c09690, H6MZP5)
  2-deoxy-D-ribose 5-phosphate = D-glyceraldehyde 3-phosphate + acetaldehyde [RHEA:12821]
